Carbamoyl phosphate degradation in Eubacterium oxidoreducens

Class: Metabolic intermediate metabolism. Proteins placed by automatic annotation (unreviewed entries).

Sub-pathway: CO(2) and NH(3) from carbamoyl phosphate
Step 1 of 1: carbamate kinase (EC 2.7.2.2). Genes: SAMN02910417_00453 (A0A1G6ADI5)
  hydrogencarbonate + NH4(+) + ATP = carbamoyl phosphate + ADP + H2O + H(+) [RHEA:10152]
